Pathway: One carbon pool by folate - Cytobacillus kochii
KEGG pathway bko00670
Organism: Cytobacillus kochii (Prokaryotes > Bacteria > Bacilli > Cytobacillus)
Genes are placed on KEGG's reference pathway by orthology. The organism may not use every step.
Class: Metabolism > Metabolism of cofactors and vitamins

## C1-unit interconversion, prokaryotes (module M00140, complete in this genome)
1. Tetrahydrofolate <=> 5,10-Methylenetetrahydrofolate. 5,10-Methylenetetrahydrofolate + Glycine + H2O <=> Tetrahydrofolate + L-Serine (R00945, EC 2.1.2.1). Catalysed by glycine hydroxymethyltransferase: CKF48_12240.
2. 5,10-Methylenetetrahydrofolate <=> 5,10-Methenyltetrahydrofolate. 5,10-Methylenetetrahydrofolate + NADP+ <=> 5,10-Methenyltetrahydrofolate + NADPH (R01220, EC 1.5.1.5). Catalysed by methylenetetrahydrofolate dehydrogenase (NADP+) / methenyltetrahydrofolate cyclohydrolase: CKF48_19960.
3. 5,10-Methenyltetrahydrofolate <=> 10-Formyltetrahydrofolate. 5,10-Methenyltetrahydrofolate + H2O <=> 10-Formyltetrahydrofolate + H+ (R01655, EC 3.5.4.9). Catalysed by methylenetetrahydrofolate dehydrogenase (NADP+) / methenyltetrahydrofolate cyclohydrolase: CKF48_19960.
4. 10-Formyltetrahydrofolate <=> Tetrahydrofolate. Tetrahydrofolate + Formate + ATP <=> ADP + Orthophosphate + 10-Formyltetrahydrofolate (R00943, EC 6.3.4.3). Catalysed by formate--tetrahydrofolate ligase: CKF48_19385.

## Further reactions
  L-Cystathionine => L-Cysteine. L-Cystathionine + H2O <=> L-Cysteine + Ammonia + 2-Oxobutanoate (R01001, EC 4.4.1.1). Catalysed by cystathionine gamma-lyase / homocysteine desulfhydrase: CKF48_17425.
  L-Methionine => S-Adenosyl-L-methionine. Orthophosphate + Diphosphate + S-Adenosyl-L-methionine <=> ATP + L-Methionine + H2O (R00177, EC 2.5.1.6). Catalysed by S-adenosylmethionine synthetase: CKF48_15675.
  5-Methyltetrahydrofolate <=> Tetrahydrofolate. 5-Methyltetrahydrofolate + L-Homocysteine <=> Tetrahydrofolate + L-Methionine (R00946, EC 2.1.1.13). Catalysed by 5-methyltetrahydrofolate--homocysteine methyltransferase: metH (CKF48_10140); methionine synthase / methylenetetrahydrofolate reductase (NADH): CKF48_10135.
  Tetrahydrofolate <=> 5,10-Methylenetetrahydrofolate. [Protein]-S8-aminomethyldihydrolipoyllysine + Tetrahydrofolate <=> Dihydrolipoylprotein + 5,10-Methylenetetrahydrofolate + Ammonia (R04125, EC 2.1.2.10). Catalysed by glycine cleavage system T protein (aminomethyltransferase): gcvT (CKF48_18020).
  5,10-Methylenetetrahydrofolate <=> Dihydrofolate. dUMP + 5,10-Methylenetetrahydrofolate <=> Dihydrofolate + dTMP (R02101, EC 2.1.1.45). Catalysed by thymidylate synthase: CKF48_19480.
  Dihydrofolate <=> Tetrahydrofolate. Tetrahydrofolate + NAD+ <=> Dihydrofolate + NADH + H+ (R00936, EC 1.5.1.3). Catalysed by dihydrofolate reductase: CKF48_19485.
  Dihydrofolate <=> Tetrahydrofolate. Tetrahydrofolate + NADP+ <=> Dihydrofolate + NADPH + H+ (R00939, EC 1.5.1.3). Catalysed by dihydrofolate reductase: CKF48_19485.
  5,10-Methylenetetrahydrofolate => 5-Methyltetrahydrofolate. 5-Methyltetrahydrofolate + NAD+ <=> 5,10-Methylenetetrahydrofolate + NADH + H+ (R07168, EC 1.5.1.54). Catalysed by methionine synthase / methylenetetrahydrofolate reductase (NADH): CKF48_10135.
  5,10-Methenyltetrahydrofolate => Folinic acid. Folinic acid <=> 5,10-Methenyltetrahydrofolate + H2O (R02300, EC 2.1.2.10). Catalysed by glycine cleavage system T protein (aminomethyltransferase): gcvT.
  Folinic acid => 5,10-Methenyltetrahydrofolate. ATP + Folinic acid + H+ <=> ADP + Orthophosphate + 5,10-Methenyltetrahydrofolate (R02301, EC 6.3.3.2). Catalysed by 5-formyltetrahydrofolate cyclo-ligase: CKF48_17895.
  5,10-Methenyltetrahydrofolate => Tetrahydrofolate. 5'-Phosphoribosylglycinamide + 5,10-Methenyltetrahydrofolate + H2O <=> 5'-Phosphoribosyl-N-formylglycinamide + Tetrahydrofolate (R04326, EC 2.1.2.2). Catalysed by phosphoribosylglycinamide formyltransferase 1: CKF48_07230.
  10-Formyltetrahydrofolate => Tetrahydrofolate. 10-Formyltetrahydrofolate + H2O <=> Formate + Tetrahydrofolate (R00944, EC 3.5.1.10). Catalysed by formyltetrahydrofolate deformylase: purU (CKF48_03435).
  10-Formyltetrahydrofolate <=> Tetrahydrofolate. 10-Formyltetrahydrofolate + 5'-Phosphoribosylglycinamide <=> Tetrahydrofolate + 5'-Phosphoribosyl-N-formylglycinamide (R04325, EC 2.1.2.2). Catalysed by phosphoribosylglycinamide formyltransferase 1: CKF48_07230.
  10-Formyltetrahydrofolate <=> Tetrahydrofolate. 10-Formyltetrahydrofolate + 1-(5'-Phosphoribosyl)-5-amino-4-imidazolecarboxamide <=> Tetrahydrofolate + 1-(5'-Phosphoribosyl)-5-formamido-4-imidazolecarboxamide (R04560, EC 2.1.2.3). Catalysed by phosphoribosylaminoimidazolecarboxamide formyltransferase / IMP cyclohydrolase: CKF48_07225.
  Folate => Tetrahydrofolate. Tetrahydrofolate + 2 NAD+ <=> Folate + 2 NADH + 2 H+ (R00937, EC 1.5.1.3). Catalysed by dihydrofolate reductase: CKF48_19485.
  Folate => Tetrahydrofolate. Tetrahydrofolate + 2 NADP+ <=> Folate + 2 NADPH + 2 H+ (R00940, EC 1.5.1.3). Catalysed by dihydrofolate reductase: CKF48_19485.
  Folate <=> Dihydrofolate. Dihydrofolate + NAD+ <=> Folate + NADH + H+ (R02235, EC 1.5.1.3). Catalysed by dihydrofolate reductase: CKF48_19485.
  Folate <=> Dihydrofolate. Dihydrofolate + NADP+ <=> Folate + NADPH + H+ (R02236, EC 1.5.1.3). Catalysed by dihydrofolate reductase: CKF48_19485.

## Other genes on the map
  CKF48_18025: glycine dehydrogenase (aminomethyl-transferring) [K00282; EC 1.4.4.2]
  CKF48_18030: glycine dehydrogenase (aminomethyl-transferring) [K00283; EC 1.4.4.2]
  lpdA (CKF48_01425): dihydrolipoyl dehydrogenase [K00382; EC 1.8.1.4]
  CKF48_14870: hypothetical protein [K00382; EC 1.8.1.4]
  lpdA (CKF48_18320): dihydrolipoyl dehydrogenase [K00382; EC 1.8.1.4]
  gcvH (CKF48_14555): glycine cleavage system protein H [K02437]

## Modules complete in this genome
  Tetrahydrofolate biosynthesis, GTP => THF (M00126)
  C1-unit interconversion, prokaryotes (M00140)
  Glycine cleavage system (M00621)
